Galactarate degradation in Gibbsiella quercinecans

Class: Carbohydrate acid metabolism. Proteins placed by automatic annotation (unreviewed entries).

Sub-pathway: D-glycerate from galactarate
Step 2 of 3: 2-dehydro-3-deoxyglucarate aldolase (EC 4.1.2.20). Genes: garL (AWC35_22935, A0A250B715)
  2-dehydro-3-deoxy-D-glucarate = 2-hydroxy-3-oxopropanoate + pyruvate [RHEA:10268]
  5-dehydro-4-deoxy-D-glucarate = 2-hydroxy-3-oxopropanoate + pyruvate [RHEA:27726]
  D-glyceraldehyde + pyruvate = 2-dehydro-3-deoxy-L-galactonate [RHEA:80055]
Step 3 of 3: 2-hydroxy-3-oxopropionate reductase (EC 1.1.1.60). Genes: garR (AWC35_22940, A0A250B6U9)
  (R)-glycerate + NAD(+) = 2-hydroxy-3-oxopropanoate + NADH + H(+) [RHEA:18845]
  (R)-glycerate + NADP(+) = 2-hydroxy-3-oxopropanoate + NADPH + H(+) [RHEA:18841]
